AGORA2 Parvibacter caecicola NM48 B13: Cell wall biosynthesis
Organism: Parvibacter caecicola NM48 B13
46 reactions and 21 genes.
Reactions are grouped by the subsystem they have in other AGORA2 strains.

1. CDP-glycerol polyglycerophosphate glycerophosphotransferase
   N-Acetyl-beta-D-mannosaminyl-1,4-N-acetyl-D- glucosaminyldiphosphoundecaprenol + 45 CDPglycerol ⇌ 45 CMP + 45 H+ + Prenol-45n teichoic acid  (cytoplasm)
   Genes: unknown gene and Parvibacter_caecicola_NM48_B13__.RAST.CDS.789

2. D-alanine-polyphosphoribitol ligase
   45 D-alanine + 45 ATP + Prenol-45n teichoic acid → 45 AMP + 45 H2O + 45 Diphosphate + Prenol-45n teichoic acid-alanine substituted  (cytoplasm)

3. Teichoic acid D-alanine substituted export
   Peptidoglycan polymer (n-1 subunits) + Prenol-45n teichoic acid-alanine substituted ⇌ glycerol teichoic acid (n=45), linked, D-ala substituted + Undecaprenyl phosphate  (cytoplasm)
   Genes: Parvibacter_caecicola_NM48_B13__.RAST.CDS.781 and (Parvibacter_caecicola_NM48_B13__.RAST.CDS.264 or Parvibacter_caecicola_NM48_B13__.RAST.CDS.782)

4. UDP-N-acetylglucosamine:undecaprenylphosphate N-acetylglucosamine -1-phosphate transferase, EC 2.7.8.33
   UDP-N-acetyl-alpha-D-glucosamine(2-) + Undecaprenyl phosphate → UMP + Undecaprenyl diphospho N-acetyl-glucosamine  (cytoplasm)
   Genes: Parvibacter_caecicola_NM48_B13__.RAST.CDS.779

5. Minor teichoic acid synthesis (n=30)
   H2O + 30 UDP-N-acetyl-D-galactosamine(2-) + 30 UDPglucose ⇌ minor teichoic acid (acetylgalactosamine glucose phosphate, n=30) + 30 UDP + 30 UMP  (cytoplasm)

6. phospho-N-acetylmuramoyl-pentapeptide-transferase (gamma-glutamate), EC 2.7.8.13
   UDP-N-acetylmuramoyl-L-alanyl-gamma-D-glutamyl-L-lysyl-D-alanyl-D-alanine + Undecaprenyl phosphate → Undecaprenyl-diphospho-N-acetylmuramoyl-L-alanyl-gamma-D-glutamyl-L-lysyl-D-alanyl-D-alanine + UMP  (cytoplasm)
   Genes: Parvibacter_caecicola_NM48_B13__.RAST.CDS.518

7. UDP-N-acetylglucosamine-N-acetylmuramyl-(pentapeptide)pyrophosphoryl-undecaprenol N-acetylglucosamine transferase, EC 2.4.1.227
   Undecaprenyl-diphospho-N-acetylmuramoyl-L-alanyl-gamma-D-glutamyl-L-lysyl-D-alanyl-D-alanine + UDP-N-acetyl-alpha-D-glucosamine(2-) → H+ + Undecaprenyl-diphospho-N-acetylmuramoyl-(N-acetylglucosamine)-L-alanyl-gamma-D-glutamyl-L-lysyl-D-alanyl-D-alanine + UDP  (cytoplasm)
   Genes: Parvibacter_caecicola_NM48_B13__.RAST.CDS.515

8. glutamine synthetase (uaaGgla), EC 6.3.1.2
   ATP + Ammonium + Undecaprenyl-diphospho-N-acetylmuramoyl-(N-acetylglucosamine)-L-alanyl-gamma-D-glutamyl-L-lysyl-D-alanyl-D-alanine → ADP + H+ + phosphate + Undecaprenyl-diphospho-N-acetylmuramoyl-(N-acetylglucosamine)-L-alanyl-D-isoglutaminyl-L-lysyl-D-alanyl-D-alanine  (cytoplasm)
   Genes: Parvibacter_caecicola_NM48_B13__.RAST.CDS.555

9. phospho-N-acetylmuramoyl-pentapeptide-transferase (meso-2,6-diaminopimelate), EC 2.7.8.13
   Undecaprenyl phosphate + UDP-N-acetylmuramoyl-L-alanyl-D-glutamyl-meso-2,6-diaminopimeloyl-D-alanyl-D-alanine → Undecaprenyl-diphospho-N-acetylmuramoyl-L-alanyl-D-glutamyl-meso-2,6-diaminopimeloyl-D-alanyl-D-alanine + UMP  (cytoplasm)
   Genes: Parvibacter_caecicola_NM48_B13__.RAST.CDS.518

10. UDP-N-acetylglucosamine-N-acetylmuramyl-(pentapeptide)pyrophosphoryl-undecaprenol N-acetylglucosamine transferase, EC 2.4.1.227
   UDP-N-acetyl-alpha-D-glucosamine(2-) + Undecaprenyl-diphospho-N-acetylmuramoyl-L-alanyl-D-glutamyl-meso-2,6-diaminopimeloyl-D-alanyl-D-alanine → H+ + Undecaprenyl-diphospho-N-acetylmuramoyl-(N-acetylglucosamine)-L-ala-D-glu-meso-2,6-diaminopimeloyl-D-ala-D-ala + UDP  (cytoplasm)
   Genes: Parvibacter_caecicola_NM48_B13__.RAST.CDS.515

11. glutamine synthetase (uaagmda), EC 6.3.1.2
   ATP + Ammonium + Undecaprenyl-diphospho-N-acetylmuramoyl-(N-acetylglucosamine)-L-ala-D-glu-meso-2,6-diaminopimeloyl-D-ala-D-ala → ADP + H+ + phosphate + Undecaprenyl-diphospho-N-acetylmuramoyl-(N-acetylglucosamine)-L-alanyl-D-glutaminyl-meso-2,6-diaminopimeloyl-D-alanyl-D-alanine  (cytoplasm)
   Genes: Parvibacter_caecicola_NM48_B13__.RAST.CDS.555

12. Peptidoglycan subunit synthesis
   Peptidoglycan polymer (n-1 subunits) + H+ + Undecaprenyl-diphospho-N-acetylmuramoyl-(N-acetylglucosamine)-L-ala-D-glu-meso-2,6-diaminopimeloyl-D-ala-D-ala → Peptidoglycan polymer (n subunits) + CO2 + Undecaprenyl diphosphate  (cytoplasm)
   Genes: Parvibacter_caecicola_NM48_B13__.RAST.CDS.995

13. undecaprenyl-diphosphatase, EC 3.6.1.27
   H2O + Undecaprenyl diphosphate → H+ + phosphate + Undecaprenyl phosphate  (cytoplasm)
   Genes: Parvibacter_caecicola_NM48_B13__.RAST.CDS.1775

14. Teichoic acid glucose substituted export
   Peptidoglycan polymer (n-1 subunits) + Prenol-45n teichoic acid-glucose substituted ⇌ glycerol teichoic acid (n=45), linked, glucose substituted + Undecaprenyl phosphate  (cytoplasm)
   Genes: Parvibacter_caecicola_NM48_B13__.RAST.CDS.781 and (Parvibacter_caecicola_NM48_B13__.RAST.CDS.264 or Parvibacter_caecicola_NM48_B13__.RAST.CDS.782)

15. Teichoic acid unsubstituted export
   Peptidoglycan polymer (n-1 subunits) + Prenol-45n teichoic acid ⇌ glycerol teichoic acid (n=45), linked, unsubstituted + Undecaprenyl phosphate  (cytoplasm)
   Genes: Parvibacter_caecicola_NM48_B13__.RAST.CDS.781 and (Parvibacter_caecicola_NM48_B13__.RAST.CDS.264 or Parvibacter_caecicola_NM48_B13__.RAST.CDS.782)

16. Polyglycerol-phosphate alpha-glucosyltransferase
   Prenol-45n teichoic acid + 45 UDPglucose ⇌ 45 H+ + Prenol-45n teichoic acid-glucose substituted + 45 UDP  (cytoplasm)

17. glucosamine-1-phosphate N-acetyltransferase, EC 2.3.1.157
   Acetyl-CoA + D-Glucosamine 1-phosphate → N-Acetyl-D-glucosamine 1-phosphate + CoA + H+  (cytoplasm)
   Genes: Parvibacter_caecicola_NM48_B13__.RAST.CDS.1206 and Parvibacter_caecicola_NM48_B13__.RAST.CDS.1206

18. glutamine synthetase (uaaAgld), EC 6.3.1.2
   ATP + Ammonium + Undecaprenyl-diphospho-N-acetylmuramoyl-(N-acetylglucosamine)-L-alanyl-D-glutamyl-L-lysyl-D-alanyl-D-alanine → ADP + H+ + phosphate + Undecaprenyl-diphospho-N-acetylmuramoyl-(N-acetylglucosamine)-L-alanyl-D-glutaminyl-L-lysyl-D-alanyl-D-alanine  (cytoplasm)
   Genes: Parvibacter_caecicola_NM48_B13__.RAST.CDS.555

19. Hexadecanoyl(palmitoyl)-glycerol-3-phosphate O-acyltransferase
   Glycerol 3-phosphate + fa6coa,Iso-C16:0 CoA Isohexadecanoyl-CoA ⇌ 1-hexadecanoyl-sn-glycerol 3-phosphate + CoA  (cytoplasm)
   Genes: Parvibacter_caecicola_NM48_B13__.RAST.CDS.173 and Parvibacter_caecicola_NM48_B13__.RAST.CDS.351

20. phosphoglucosamine mutase, EC 5.4.2.10
   D-Glucosamine 1-phosphate ⇌ D-Glucosamine 6-phosphate  (cytoplasm)
   Genes: Parvibacter_caecicola_NM48_B13__.RAST.CDS.920 or Parvibacter_caecicola_NM48_B13__.RAST.CDS.1488

21. Stearoyl-glycerol-3-phosphate O-acyltransferase
   Glycerol 3-phosphate + Stearoyl-CoA (n-C18:0CoA) → 1-octadecanoyl-sn-glycerol 3-phosphate + CoA  (cytoplasm)
   Genes: Parvibacter_caecicola_NM48_B13__.RAST.CDS.173 and Parvibacter_caecicola_NM48_B13__.RAST.CDS.351

22. Tetradecanoyl-CoA(myristoyl)-glycerol-3-phosphate O-acyltransferase
   Glycerol 3-phosphate + Tetradecanoyl-CoA (n-C14:0CoA) ⇌ 1-tetradecanoyl-sn-glycerol 3-phosphate + CoA  (cytoplasm)
   Genes: Parvibacter_caecicola_NM48_B13__.RAST.CDS.351 and Parvibacter_caecicola_NM48_B13__.RAST.CDS.173

23. myristoyl-lipoteichoic acid synthesis (n=24), linked, unsubstituted, EC 2.7.8.12
   24 CDPglycerol + Diglucosyl-1,2 dimyristoylglycerol ⇌ 24 CMP + 24 H+ + Myristoyllipoteichoic acid (n=24), linked, unsubstituted  (cytoplasm)
   Genes: Parvibacter_caecicola_NM48_B13__.RAST.CDS.789

24. myristoyl-lipoteichoic acid synthesis (n=24), linked, N-acetylglucosamine substituted, EC 2.7.8.-
   Myristoyllipoteichoic acid (n=24), linked, unsubstituted + 24 UDP-N-acetyl-alpha-D-glucosamine(2-) ⇌ 24 H+ + Myristoyllipoteichoic acid (n=24), linked, N-acetyl-D-glucosamine + 24 UDP  (cytoplasm)
   Genes: Parvibacter_caecicola_NM48_B13__.RAST.CDS.779

25. palmitoyl-lipoteichoic acid synthesis (n=24), linked, unsubstituted, EC 2.7.8.12
   24 CDPglycerol + Diglucosyl-1,2 dipalmitoylglycerol ⇌ 24 CMP + 24 H+ + Palmitoyllipoteichoic acid (n=24), linked, unsubstituted  (cytoplasm)
   Genes: Parvibacter_caecicola_NM48_B13__.RAST.CDS.789

26. palmitoyl-lipoteichoic acid synthesis (n=24), linked, N-acetylglucosamine substituted, EC 2.7.8.-
   Palmitoyllipoteichoic acid (n=24), linked, unsubstituted + 24 UDP-N-acetyl-alpha-D-glucosamine(2-) ⇌ 24 H+ + Palmitoyllipoteichoic acid (n=24), linked, N-acetyl-D-glucosamine + 24 UDP  (cytoplasm)
   Genes: Parvibacter_caecicola_NM48_B13__.RAST.CDS.779

27. stearoyl-lipoteichoic acid synthesis (n=24), linked, unsubstituted, EC 2.7.8.12
   24 CDPglycerol + Diglucosyl-1,2 distearoylglycerol ⇌ 24 CMP + 24 H+ + Stearoyllipoteichoic acid (n=24), linked, unsubstituted  (cytoplasm)
   Genes: Parvibacter_caecicola_NM48_B13__.RAST.CDS.789

28. stearoyl-lipoteichoic acid synthesis (n=24), linked, N-acetylglucosamine substituted, EC 2.7.8.-
   Stearoyllipoteichoic acid (n=24), linked, unsubstituted + 24 UDP-N-acetyl-alpha-D-glucosamine(2-) ⇌ 24 H+ + Stearoyllipoteichoic acid (n=24), linked, N-acetyl-D-glucosamine + 24 UDP  (cytoplasm)
   Genes: Parvibacter_caecicola_NM48_B13__.RAST.CDS.779

29. anteisopentadecanoyl-lipoteichoic acid synthesis (n=24), linked, unsubstituted, EC 2.7.8.12
   24 CDPglycerol + Diglucosyl-1,2 dianteisopentadecanoylglycerol ⇌ Anteisopentadecanoyllipoteichoic acid (n=24), linked, unsubstituted + 24 CMP + 24 H+  (cytoplasm)
   Genes: Parvibacter_caecicola_NM48_B13__.RAST.CDS.789

30. anteisopentadecanoyl-lipoteichoic acid synthesis (n=24), linked, N-acetylglucosamine substituted, EC 2.7.8.-
   Anteisopentadecanoyllipoteichoic acid (n=24), linked, unsubstituted + 24 UDP-N-acetyl-alpha-D-glucosamine(2-) ⇌ Anteisopentadecanoyllipoteichoic acid (n=24), linked, N-acetyl-D-glucosamine + 24 H+ + 24 UDP  (cytoplasm)
   Genes: Parvibacter_caecicola_NM48_B13__.RAST.CDS.779

31. anteisoheptadecanoyl-lipoteichoic acid synthesis (n=24), linked, unsubstituted, EC 2.7.8.12
   24 CDPglycerol + Diglucosyl-1,2 dianteisoheptadecanoylglycerol ⇌ Anteisoheptadecanoyllipoteichoic acid (n=24), linked, unsubstituted + 24 CMP + 24 H+  (cytoplasm)
   Genes: Parvibacter_caecicola_NM48_B13__.RAST.CDS.789

32. anteisoheptadecanoyl-lipoteichoic acid synthesis (n=24), linked, N-acetylglucosamine substituted, EC 2.7.8.-
   Anteisoheptadecanoyllipoteichoic acid (n=24), linked, unsubstituted + 24 UDP-N-acetyl-alpha-D-glucosamine(2-) ⇌ Anteisoheptadecanoyllipoteichoic acid (n=24), linked, N-acetyl-D-glucosamine + 24 H+ + 24 UDP  (cytoplasm)
   Genes: Parvibacter_caecicola_NM48_B13__.RAST.CDS.779

33. isotetradecanoyl-lipoteichoic acid synthesis (n=24), linked, unsubstituted, EC 2.7.8.12
   24 CDPglycerol + Diglucosyl-1,2 diisotetradecanoylglycerol ⇌ 24 CMP + 24 H+ + Isotetradecanoyllipoteichoic acid (n=24), linked, unsubstituted  (cytoplasm)
   Genes: Parvibacter_caecicola_NM48_B13__.RAST.CDS.789

34. isotetradecanoyl-lipoteichoic acid synthesis (n=24), linked, N-acetylglucosamine substituted, EC 2.7.8.-
   Isotetradecanoyllipoteichoic acid (n=24), linked, unsubstituted + 24 UDP-N-acetyl-alpha-D-glucosamine(2-) ⇌ 24 H+ + Isotetradecanoyllipoteichoic acid (n=24), linked, N-acetyl-D-glucosamine + 24 UDP  (cytoplasm)
   Genes: Parvibacter_caecicola_NM48_B13__.RAST.CDS.779

35. isopentadecanoyl-lipoteichoic acid synthesis (n=24), linked, unsubstituted, EC 2.7.8.12
   24 CDPglycerol + Diglucosyl-1,2 diisopentadecanoylglycerol ⇌ 24 CMP + 24 H+ + Isopentadecanoyllipoteichoic acid (n=24), linked, unsubstituted  (cytoplasm)
   Genes: Parvibacter_caecicola_NM48_B13__.RAST.CDS.789

36. isopentadecanoyl-lipoteichoic acid synthesis (n=24), linked, N-acetylglucosamine substituted, EC 2.7.8.-
   Isopentadecanoyllipoteichoic acid (n=24), linked, unsubstituted + 24 UDP-N-acetyl-alpha-D-glucosamine(2-) ⇌ 24 H+ + Isopentadecanoyllipoteichoic acid (n=24), linked, N-acetyl-D-glucosamine + 24 UDP  (cytoplasm)
   Genes: Parvibacter_caecicola_NM48_B13__.RAST.CDS.779

37. isohexadecanoyl-lipoteichoic acid synthesis (n=24), linked, unsubstituted, EC 2.7.8.12
   24 CDPglycerol + Diglucosyl-1,2 diisohexadecanoylglycerol ⇌ 24 CMP + 24 H+ + Isohexadecanoyllipoteichoic acid (n=24), linked, unsubstituted  (cytoplasm)
   Genes: Parvibacter_caecicola_NM48_B13__.RAST.CDS.789

38. isohexadecanoyl-lipoteichoic acid synthesis (n=24), linked, N-acetylglucosamine substituted, EC 2.7.8.-
   Isohexadecanoyllipoteichoic acid (n=24), linked, unsubstituted + 24 UDP-N-acetyl-alpha-D-glucosamine(2-) ⇌ 24 H+ + Isohexadecanoyllipoteichoic acid (n=24), linked, N-acetyl-D-glucosamine + 24 UDP  (cytoplasm)
   Genes: Parvibacter_caecicola_NM48_B13__.RAST.CDS.779

39. isoheptadecanoyl-lipoteichoic acid synthesis (n=24), linked, unsubstituted, EC 2.7.8.12
   24 CDPglycerol + Diglucosyl-1,2 diisoheptadecanoylglycerol ⇌ 24 CMP + 24 H+ + Isoheptadecanoyllipoteichoic acid (n=24), linked, unsubstituted  (cytoplasm)
   Genes: Parvibacter_caecicola_NM48_B13__.RAST.CDS.789

40. isoheptadecanoyl-lipoteichoic acid synthesis (n=24), linked, N-acetylglucosamine substituted, EC 2.7.8.-
   Isoheptadecanoyllipoteichoic acid (n=24), linked, unsubstituted + 24 UDP-N-acetyl-alpha-D-glucosamine(2-) ⇌ 24 H+ + Isoheptadecanoyllipoteichoic acid (n=24), linked, N-acetyl-D-glucosamine + 24 UDP  (cytoplasm)
   Genes: Parvibacter_caecicola_NM48_B13__.RAST.CDS.779

41. UDP-N-acetylenolpyruvoylglucosamine reductase, EC 1.1.1.158
   H+ + NADPH + UDP-N-acetyl-3-O-(1-carboxyvinyl)-D-glucosamine → NADP+ + UDP-N-acetylmuramate  (cytoplasm)
   Genes: Parvibacter_caecicola_NM48_B13__.RAST.CDS.513 or Parvibacter_caecicola_NM48_B13__.RAST.CDS.1136

42. UDP-N-acetylmuramoyl-L-alanine synthetase, EC 6.3.2.8
   L-alanine + ATP + UDP-N-acetylmuramate → ADP + H+ + phosphate + UDP-N-acetylmuramoyl-L-alanine  (cytoplasm)
   Genes: Parvibacter_caecicola_NM48_B13__.RAST.CDS.514

43. UDP-N-acetylmuramoyl-L-alanyl-D-glutamate synthetase, EC 6.3.2.9
   ATP + D-Glutamate + UDP-N-acetylmuramoyl-L-alanine → ADP + H+ + phosphate + UDP-N-acetylmuramoyl-L-alanyl-D-glutamate  (cytoplasm)
   Genes: Parvibacter_caecicola_NM48_B13__.RAST.CDS.517

44. UDP-N-acetylmuramoyl-L-alanyl-D-glutamyl-meso-2,6-diaminopimelate synthetase, EC 6.3.2.13
   meso-2,6-Diaminoheptanedioate + ATP + UDP-N-acetylmuramoyl-L-alanyl-D-glutamate → ADP + H+ + phosphate + UDP-N-acetylmuramoyl-L-alanyl-D-gamma-glutamyl-meso-2,6-diaminopimelate  (cytoplasm)
   Genes: Parvibacter_caecicola_NM48_B13__.RAST.CDS.520

45. UDP-N-acetylmuramoyl-L-alanyl-D-glutamyl-meso-2,6-diaminopimeloyl-D-alanyl-D-alanine synthetase, EC 6.3.2.15
   D-Alanyl-D-alanine + ATP + UDP-N-acetylmuramoyl-L-alanyl-D-gamma-glutamyl-meso-2,6-diaminopimelate → ADP + H+ + phosphate + UDP-N-acetylmuramoyl-L-alanyl-D-glutamyl-meso-2,6-diaminopimeloyl-D-alanyl-D-alanine  (cytoplasm)

46. Undecaprenyl diphosphate synthase, EC 2.5.1.31
   Farnesyl diphosphate + 8 Isopentenyl diphosphate → 8 Diphosphate + Undecaprenyl diphosphate  (cytoplasm)
   Genes: Parvibacter_caecicola_NM48_B13__.RAST.CDS.895